RPL8: predicted functional interactions
Reactome functional interaction network. Organism: Homo sapiens.

RPL8 has a predicted functional interaction (classifier score) with DRG1 (0.89), EEF1G (0.97), EIF4A1 (0.88), EIF5A (0.96), EIF5AL1 (0.88), EIF6 (0.95), HSPA8 (0.90), IGF2BP3 (0.92), MRPL4 (0.92), PABPC4 (0.88), RACK1 (0.99), RPL10L (0.99), RPL26L1 (0.99), RPL36AL (0.99), RPL39L (0.93), RPL3L (0.97), RPL7L1 (0.92), RPLP0P6 (0.99), RPS26P11 (0.93), RPS4Y2 (0.90), RRBP1 (0.88), SERBP1 (0.94), TUFM (0.92).